Organism: Aegilops tauschii
Source: MapMan bin assignment (PLAZA 5.0)

Genes assigned to this bin (2):
- AET0Gv20137800
- AET2Gv21311700

MapMan bin: Multi-process regulation > G-protein-dependent signalling > heterotrimeric G-protein complex > canonical component alpha (GPA)
Identifier: 27.9.2.1
Parent bin: Multi-process regulation > G-protein-dependent signalling > heterotrimeric G-protein complex
